A KEGG organism pathway
Organism: Cyclopterus lumpus (lumpfish) (Eukaryotes > Animals > Fishes > other Teleostei)
Genes are placed on KEGG's reference pathway by orthology. The organism may not use every step.

[Reactions]
- Succinate + Quinone => Fumarate + Hydroquinone. Quinone + Succinate <=> Hydroquinone + Fumarate (R02164, EC 1.3.5.1). Catalysed by succinate dehydrogenase (ubiquinone) flavoprotein subunit: sdha (117728331); succinate dehydrogenase (ubiquinone) iron-sulfur subunit: sdhb (117730670), 117734176; succinate dehydrogenase (ubiquinone) membrane anchor subunit: sdhdb (117741191).
- Ubiquinone + NADH + H+ => Ubiquinol + NAD+. Ubiquinone + NADH + H+ + 4 H+ <=> Ubiquinol + NAD+ + 4 H+ (R11945, EC 7.1.1.2). Catalysed by NADH dehydrogenase (ubiquinone) Fe-S protein 2: ndufs2 (117748021); NADH dehydrogenase (ubiquinone) Fe-S protein 3: ndufs3 (117728855); NADH dehydrogenase (ubiquinone) Fe-S protein 7: ndufs7 (117730137); NADH dehydrogenase (ubiquinone) Fe-S protein 8: ndufs8a (117735962), ndufs8b (117737862); NADH dehydrogenase (ubiquinone) flavoprotein 1: 117738923; NADH dehydrogenase (ubiquinone) flavoprotein 2: ndufv2 (117746149).
- Ubiquinone + Succinate <=> Ubiquinol + Fumarate (R13223, EC 1.3.5.1). Catalysed by succinate dehydrogenase (ubiquinone) flavoprotein subunit: sdha; succinate dehydrogenase (ubiquinone) iron-sulfur subunit: sdhb, 117734176.

[Other genes on the map]
- 117732277: cytochrome b-c1 complex subunit Rieske, mitochondrial-like [K00411; EC 7.1.1.8]
- cyc1 (117731313): ubiquinol-cytochrome c reductase cytochrome c1 subunit [K00413]
- uqcrc1 (117731296): ubiquinol-cytochrome c reductase core subunit 1 [K00414]
- 117735575: cytochrome b-c1 complex subunit 2, mitochondrial [K00415]
- uqcrb (117738977): ubiquinol-cytochrome c reductase subunit 7 [K00417]
- uqcrq (117737441): ubiquinol-cytochrome c reductase subunit 8 [K00418]
- uqcr10 (117740292): ubiquinol-cytochrome c reductase subunit 9 [K00419]
- uqcr11 (117747036): ubiquinol-cytochrome c reductase subunit 10 [K00420]
- ppa2 (117735783): inorganic pyrophosphatase [K01507; EC 3.6.1.1]
- ppa1b (117744445): inorganic pyrophosphatase [K01507; EC 3.6.1.1]
- ppa1a (117748815): inorganic pyrophosphatase [K01507; EC 3.6.1.1]
- 117745041: H+/K+-exchanging ATPase subunit alpha [K01542; EC 7.2.2.19]
- 117749848: H+/K+-exchanging ATPase subunit beta [K01543; EC 7.2.2.19]
- atp5pb (117733327): F-type H+-transporting ATPase subunit b [K02127]
- 117728735: F-type H+-transporting ATPase subunit c [K02128]
- atp5mc1 (117735297): F-type H+-transporting ATPase subunit c [K02128]
- atp5mc3a (117750138): F-type H+-transporting ATPase subunit c [K02128]
- atp5mea (117740562): F-type H+-transporting ATPase subunit e [K02129]
- atp5mf (117735320): F-type H+-transporting ATPase subunit f [K02130]
- atp5pf (117744420): F-type H+-transporting ATPase subunit 6 [K02131]
- 117736104: F-type H+-transporting ATPase subunit alpha [K02132]
- atp5f1a (117740822): F-type H+-transporting ATPase subunit alpha [K02132]
- atp5f1b (117740925): F-type H+-transporting ATPase subunit beta [K02133; EC 7.1.2.2]
- atp5f1d (117730043): F-type H+-transporting ATPase subunit delta [K02134]
- atp5f1e (117733543): F-type H+-transporting ATPase subunit epsilon [K02135]
- atp5po (117737714): F-type H+-transporting ATPase subunit O [K02137]
- atp5pd (117738887): F-type H+-transporting ATPase subunit d [K02138]
- atp5mg (117742596): F-type H+-transporting ATPase subunit g [K02140]
- 117747076: F-type H+-transporting ATPase subunit g [K02140]
- atp6v1h (117746089): V-type H+-transporting ATPase subunit H [K02144]
- 117742968: V-type H+-transporting ATPase subunit A [K02145; EC 7.1.2.2]
- atp6v1ab (117749463): V-type H+-transporting ATPase subunit A [K02145; EC 7.1.2.2]
- atp6v0d1 (117728847): V-type H+-transporting ATPase subunit d [K02146]
- 117746494: V-type H+-transporting ATPase subunit d [K02146]
- atp6v1b2a (117743743): V-type H+-transporting ATPase subunit B [K02147]
- 117728280: V-type H+-transporting ATPase subunit C [K02148]
- atp6v1c1b (117739458): V-type H+-transporting ATPase subunit C [K02148]
- atp6v1d (117727313): V-type H+-transporting ATPase subunit D [K02149]
- 117726449: V-type H+-transporting ATPase subunit E [K02150]
- atp6v1e1a (117731770): V-type H+-transporting ATPase subunit E [K02150]
- atp6v1f (117726031): V-type H+-transporting ATPase subunit F [K02151]
- atp6v1g1 (117740920): V-type H+-transporting ATPase subunit G [K02152]
- atp6v0e2 (117733254): V-type H+-transporting ATPase subunit e [K02153]
- atp6v0e1 (117738019): V-type H+-transporting ATPase subunit e [K02153]
- atp6v0a1a (117734825): V-type H+-transporting ATPase subunit a [K02154]
- atp6v0a2b (117735985): V-type H+-transporting ATPase subunit a [K02154]
- tcirg1b (117737296): V-type H+-transporting ATPase subunit a [K02154]
- atp6v0a2a (117740324): V-type H+-transporting ATPase subunit a [K02154]
- 117748600: V-type H+-transporting ATPase subunit a [K02154]
- atp6v0ca (117735238): V-type H+-transporting ATPase 16kDa proteolipid subunit [K02155]
- atp6v0cb (117749232): V-type H+-transporting ATPase 16kDa proteolipid subunit [K02155]
- cox10 (117749053): heme o synthase [K02257; EC 2.5.1.141]
- cox11 (117748387): cytochrome c oxidase assembly protein subunit 11 [K02258]
- cox15 (117743837): heme a synthase [K02259; EC 1.17.99.9]
- 117750943: cytochrome c oxidase assembly protein subunit 17 [K02260]
- 117733599: cytochrome c oxidase subunit 4 isoform 2, mitochondrial [K02263]
- 117728879: cytochrome c oxidase subunit 5A, mitochondrial-like [K02264]
- 117732663: cytochrome c oxidase subunit 5A, mitochondrial-like [K02264]
- 117740762: cytochrome c oxidase subunit 5b [K02265]
- zgc:86599 (117740763): cytochrome c oxidase subunit 5b [K02265]
- 117744437: cytochrome c oxidase subunit 5b [K02265]
- 117735234: cytochrome c oxidase subunit 6A, mitochondrial [K02266]
- 117745503: cytochrome c oxidase subunit 6b [K02267]
- 117731504: cytochrome c oxidase subunit 6c [K02268]
- 117742483: cytochrome c oxidase subunit 7b [K02271]
- 117736411: cytochrome c oxidase subunit 7c [K02272]
- 117751490: cytochrome c oxidase subunit 8 [K02273]
- atp6v0b (117746519): V-type H+-transporting ATPase 21kDa proteolipid subunit [K03661]
- atp6ap1b (117733115): V-type H+-transporting ATPase S1 subunit [K03662]
- atp6ap1a (117733229): V-type H+-transporting ATPase S1 subunit [K03662]
- ndufs4 (117736356): NADH dehydrogenase (ubiquinone) Fe-S protein 4 [K03937]
- ndufs5 (117738649): NADH dehydrogenase (ubiquinone) Fe-S protein 5 [K03938]
- ndufs6 (117738907): NADH dehydrogenase (ubiquinone) Fe-S protein 6 [K03939]
- ndufa1 (117738005): NADH dehydrogenase (ubiquinone) 1 alpha subcomplex subunit 1 [K03945]
- ndufa2 (117742680): NADH dehydrogenase (ubiquinone) 1 alpha subcomplex subunit 2 [K03946]
- ndufa3 (117745257): NADH dehydrogenase (ubiquinone) 1 alpha subcomplex subunit 3 [K03947]
- ndufa4l2a (117733579): NADH dehydrogenase (ubiquinone) 1 alpha subcomplex subunit 4 [K03948]
- coxfa4a (117734918): NADH dehydrogenase (ubiquinone) 1 alpha subcomplex subunit 4 [K03948]
- coxfa4b (117749008): NADH dehydrogenase (ubiquinone) 1 alpha subcomplex subunit 4 [K03948]
- ndufa5 (117725936): NADH dehydrogenase (ubiquinone) 1 alpha subcomplex subunit 5 [K03949]
- ndufa6 (117735104): NADH dehydrogenase (ubiquinone) 1 alpha subcomplex subunit 6 [K03950]
- ndufa7 (117729643): NADH dehydrogenase (ubiquinone) 1 alpha subcomplex subunit 7 [K03951]
- ndufa8 (117740858): NADH dehydrogenase (ubiquinone) 1 alpha subcomplex subunit 8 [K03952]
- ndufa9a (117732550): NADH dehydrogenase (ubiquinone) 1 alpha subcomplex subunit 9 [K03953]
- ndufa10 (117751001): NADH dehydrogenase (ubiquinone) 1 alpha subcomplex subunit 10 [K03954]
- ndufab1b (117734959): NADH dehydrogenase (ubiquinone) 1 alpha/beta subcomplex 1, acyl-carrier protein [K03955]
- ndufa11 (117730148): NADH dehydrogenase (ubiquinone) 1 alpha subcomplex subunit 11 [K03956]
- 117727439: NADH dehydrogenase (ubiquinone) 1 beta subcomplex subunit 1 [K03957]
- ndufb2 (117725972): NADH dehydrogenase (ubiquinone) 1 beta subcomplex subunit 2 [K03958]
- ndufb3 (117746113): NADH dehydrogenase (ubiquinone) 1 beta subcomplex subunit 3 [K03959]
- ndufb4 (117749571): NADH dehydrogenase (ubiquinone) 1 beta subcomplex subunit 4 [K03960]
- ndufb5 (117729624): NADH dehydrogenase (ubiquinone) 1 beta subcomplex subunit 5 [K03961]
- ndufb6 (117729983): NADH dehydrogenase (ubiquinone) 1 beta subcomplex subunit 6 [K03962]
- ndufb7 (117746521): NADH dehydrogenase (ubiquinone) 1 beta subcomplex subunit 7 [K03963]
- ndufb8 (117748621): NADH dehydrogenase (ubiquinone) 1 beta subcomplex subunit 8 [K03964]
- ndufb9 (117738614): NADH dehydrogenase (ubiquinone) 1 beta subcomplex subunit 9 [K03965]
- ndufb10 (117735419): NADH dehydrogenase (ubiquinone) 1 beta subcomplex subunit 10 [K03966]
- ndufc2 (117741956): NADH dehydrogenase (ubiquinone) 1 subunit C2 [K03968]
- 117739467: cytochrome c [K08738]
- 117744473: cytochrome c [K08738]
- 117750947: cytochrome c [K08738]
- ndufb11 (117734193): NADH dehydrogenase (ubiquinone) 1 beta subcomplex subunit 11 [K11351]
- ndufa12 (117726186): NADH dehydrogenase (ubiquinone) 1 alpha subcomplex subunit 12 [K11352]
- ndufa13 (117747093): NADH dehydrogenase (ubiquinone) 1 alpha subcomplex subunit 13 [K11353]
- lhpp (117749223): phospholysine phosphohistidine inorganic pyrophosphate phosphatase [K11725; EC 3.6.1.1, 3.1.3.-]

Name of this pathway: Oxidative phosphorylation - Cyclopterus lumpus (lumpfish)
KEGG pathway clum00190
Class: Metabolism > Energy metabolism

[Modules complete in this genome]
- NADH dehydrogenase (ubiquinone) Fe-S protein/flavoprotein complex, mitochondria (M00143)
- NADH dehydrogenase (ubiquinone) 1 alpha subcomplex (M00146)
- V-type ATPase, eukaryotes (M00160)
